# Folate transport and metabolism - Exiguobacterium sibiricum
KEGG pathway esi04981
Organism: Exiguobacterium sibiricum (Prokaryotes > Bacteria > Bacilli > Exiguobacterium)
The steps and any description are KEGG's general ones. This genome's genes are matched to them by orthology.
Class: Organismal Systems > Digestive system

[Genes]
* Exig_0868: 5-formyltetrahydrofolate cyclo-ligase [K01934; EC 6.3.3.2]
* Exig_1742: Dihydrofolate reductase [K00287; EC 1.5.1.3]
* Exig_2693: Glycine hydroxymethyltransferase [K00600; EC 2.1.2.1]
* Exig_1741: Thymidylate synthase [K00560; EC 2.1.1.45]
* Exig_2991: homocysteine S-methyltransferase [K00547; EC 2.1.1.10]
